Organism: Methyloceanibacter caenitepidi. Proteins placed by automatic annotation (unreviewed entries).

Sub-pathway: iminoaspartate from L-aspartate (oxidase route)
Step 1 of 1: L-aspartate oxidase (EC 1.4.3.16). Genes: GL4_1050 (A0A0A8K0S3)
  L-aspartate + O2 = iminosuccinate + H2O2 [RHEA:25876]

Sub-pathway: quinolinate from iminoaspartate
Step 1 of 1: quinolinate synthase (EC 2.5.1.72). Genes: nadA (GL4_1051, A0A0A8K152)
  iminosuccinate + dihydroxyacetone phosphate = quinolinate + phosphate + 2 H2O + H(+) [RHEA:25888]

Sub-pathway: nicotinate D-ribonucleotide from quinolinate
Step 1 of 1: nicotinate-nucleotide diphosphorylase (carboxylating) (EC 2.4.2.19). Genes: GL4_1049 (A0A0A8K3D7)
  nicotinate beta-D-ribonucleotide + CO2 + diphosphate = quinolinate + 5-phospho-alpha-D-ribose 1-diphosphate + 2 H(+) [RHEA:12733]

Sub-pathway: deamido-NAD(+) from nicotinate D-ribonucleotide
Step 1 of 1: nicotinate-nucleotide adenylyltransferase (EC 2.7.7.18). Genes: nadD (GL4_0124, A0A0A8JYC2)
  nicotinate beta-D-ribonucleotide + ATP + H(+) = deamido-NAD(+) + diphosphate [RHEA:22860]

Sub-pathway: NAD(+) from deamido-NAD(+) (L-Gln route)
Step 1 of 1: NAD(+) synthase (glutamine-hydrolyzing) (EC 6.3.5.1). Genes: nadE (GL4_2472, A0A0A8K5W5)
  deamido-NAD(+) + L-glutamine + ATP + H2O = L-glutamate + AMP + diphosphate + NAD(+) + H(+) [RHEA:24384]

Pathway: NAD(+) biosynthesis (cofactor biosynthesis) in Methyloceanibacter caenitepidi.
